MapMan bin: Phytohormone action > gibberellin > modification and degradation
Species: Daucus carota
Database: MapMan bin assignment (PLAZA 5.0)
Identifier: 11.6.3
Parent bin: Phytohormone action > gibberellin
Child terms with annotated genes: Phytohormone action > gibberellin > modification and degradation > gibberellin modification enzyme (ELA) (3); Phytohormone action > gibberellin > modification and degradation > gibberellin-A12 hydration enzyme (GAS2) (1); Phytohormone action > gibberellin > modification and degradation > gibberellin 2-oxidase (Ga2-Ox) (8)

Phytohormone action > gibberellin > modification and degradation > gibberellin modification enzyme (ELA) (3):
DCAR_003912, DCAR_005987, DCAR_014655

Phytohormone action > gibberellin > modification and degradation > gibberellin-A12 hydration enzyme (GAS2) (1):
- DCAR_017657

Phytohormone action > gibberellin > modification and degradation > gibberellin 2-oxidase (Ga2-Ox) (8):
- DCAR_021050
- DCAR_013795
- DCAR_027911
- DCAR_002911
- DCAR_012324
- DCAR_017567
- DCAR_026974
- DCAR_027912
